LPS core biosynthesis in Marinilabilia rubra

Class: Bacterial outer membrane biogenesis. Proteins placed by automatic annotation (unreviewed entries).

Member: lipid IVA 3-deoxy-D-manno-octulosonic acid transferase (EC 2.4.99.12). Genes: DDZ16_18075 (A0A2U2B4J0)
  lipid IVA (E. coli) + CMP-3-deoxy-beta-D-manno-octulosonate = alpha-Kdo-(2->6)-lipid IVA (E. coli) + CMP + H(+) [RHEA:28066]
